Regulon: Kalax.0790s0014 targets
Species: Kalanchoe marnieriana
Database: PlantRegMap
Method: promoter scan with the factor's binding motif, no further support

Genes with the motif in their promoter (765):
Kalax.0001s0032, Kalax.0001s0095, Kalax.0001s0133, Kalax.0001s0143, Kalax.0001s0270, Kalax.0002s0079, Kalax.0002s0105, Kalax.0002s0108, Kalax.0002s0142, Kalax.0002s0149, Kalax.0002s0151, Kalax.0002s0228, Kalax.0003s0203, Kalax.0004s0032, Kalax.0004s0104, Kalax.0004s0210, Kalax.0005s0008, Kalax.0005s0031, Kalax.0005s0068, Kalax.0005s0075, Kalax.0005s0099, Kalax.0005s0100, Kalax.0005s0103, Kalax.0005s0238, Kalax.0005s0271,
Kalax.0005s0273, Kalax.0005s0284, Kalax.0006s0058, Kalax.0006s0149, Kalax.0006s0150, Kalax.0006s0171, Kalax.0007s0181, Kalax.0008s0027, Kalax.0008s0084, Kalax.0008s0196, Kalax.0009s0001, Kalax.0009s0002, Kalax.0009s0024, Kalax.0009s0031, Kalax.0009s0044, Kalax.0009s0160, Kalax.0010s0036, Kalax.0010s0112, Kalax.0010s0129, Kalax.0010s0165, Kalax.0010s0168, Kalax.0011s0176, Kalax.0012s0024, Kalax.0012s0118, Kalax.0012s0258,
Kalax.0013s0071, Kalax.0013s0093, Kalax.0013s0191, Kalax.0013s0276, Kalax.0014s0039, Kalax.0014s0060, Kalax.0014s0070, Kalax.0014s0088, Kalax.0015s0010, Kalax.0015s0011, Kalax.0015s0053, Kalax.0015s0059, Kalax.0015s0155, Kalax.0015s0206, Kalax.0016s0075, Kalax.0016s0115, Kalax.0016s0186, Kalax.0016s0246, Kalax.0017s0121, Kalax.0017s0138, Kalax.0017s0159, Kalax.0017s0162, Kalax.0017s0180, Kalax.0017s0226, Kalax.0018s0170,
Kalax.0018s0172, Kalax.0019s0013, Kalax.0019s0088, Kalax.0020s0124, Kalax.0020s0125, Kalax.0020s0212, Kalax.0021s0037, Kalax.0021s0086, Kalax.0022s0024, Kalax.0022s0149, Kalax.0022s0153, Kalax.0022s0179, Kalax.0023s0050, Kalax.0023s0059, Kalax.0023s0086, Kalax.0023s0130, Kalax.0023s0139, Kalax.0023s0178, Kalax.0024s0020, Kalax.0024s0070, Kalax.0025s0106, Kalax.0026s0036, Kalax.0026s0070, Kalax.0027s0018, Kalax.0027s0097,
Kalax.0028s0066, Kalax.0028s0068, Kalax.0028s0088, Kalax.0029s0057, Kalax.0029s0069, Kalax.0030s0009, Kalax.0030s0094, Kalax.0030s0109, Kalax.0031s0029, Kalax.0031s0147, Kalax.0032s0072, Kalax.0032s0095, Kalax.0032s0109, Kalax.0033s0006, Kalax.0033s0080, Kalax.0033s0098, Kalax.0033s0158, Kalax.0034s0013, Kalax.0034s0059, Kalax.0034s0061, Kalax.0034s0062, Kalax.0034s0079, Kalax.0034s0080, Kalax.0034s0157, Kalax.0034s0158,
Kalax.0034s0187, Kalax.0035s0097, Kalax.0037s0110, Kalax.0038s0018, Kalax.0038s0019, Kalax.0038s0101, Kalax.0038s0135, Kalax.0038s0166, Kalax.0039s0012, Kalax.0039s0044, Kalax.0039s0112, Kalax.0039s0160, Kalax.0039s0161, Kalax.0039s0178, Kalax.0041s0075, Kalax.0041s0101, Kalax.0042s0094, Kalax.0043s0121, Kalax.0044s0009, Kalax.0044s0083, Kalax.0044s0086, Kalax.0044s0096, Kalax.0044s0111, Kalax.0046s0034, Kalax.0046s0108,
Kalax.0049s0004, Kalax.0049s0075, Kalax.0049s0123, Kalax.0051s0035, Kalax.0051s0067, Kalax.0052s0033, Kalax.0052s0064, Kalax.0053s0020, Kalax.0053s0036, Kalax.0053s0063, Kalax.0053s0092, Kalax.0054s0037, Kalax.0054s0098, Kalax.0056s0072, Kalax.0058s0004, Kalax.0058s0043, Kalax.0058s0077, Kalax.0058s0112, Kalax.0059s0001, Kalax.0060s0024, Kalax.0060s0075, Kalax.0060s0089, Kalax.0060s0115, Kalax.0061s0159, Kalax.0061s0160,
Kalax.0062s0091, Kalax.0063s0029, Kalax.0063s0102, Kalax.0064s0022, Kalax.0064s0075, Kalax.0065s0001, Kalax.0065s0030, Kalax.0065s0098, Kalax.0066s0061, Kalax.0066s0069, Kalax.0067s0015, Kalax.0067s0065, Kalax.0067s0103, Kalax.0069s0071, Kalax.0069s0090, Kalax.0070s0044, Kalax.0070s0078, Kalax.0071s0052, Kalax.0072s0084, Kalax.0073s0017, Kalax.0073s0044, Kalax.0073s0054, Kalax.0074s0009, Kalax.0076s0067, Kalax.0077s0044,
Kalax.0081s0004, Kalax.0081s0018, Kalax.0082s0081, Kalax.0082s0095, Kalax.0084s0017, Kalax.0084s0035, Kalax.0085s0040, Kalax.0086s0041, Kalax.0086s0089, Kalax.0087s0050, Kalax.0087s0069, Kalax.0088s0007, Kalax.0088s0008, Kalax.0089s0021, Kalax.0092s0008, Kalax.0092s0014, Kalax.0092s0016, Kalax.0093s0011, Kalax.0093s0072, Kalax.0096s0055, Kalax.0097s0013, Kalax.0097s0016, Kalax.0098s0011, Kalax.0099s0069, Kalax.0102s0009,
Kalax.0103s0010, Kalax.0103s0011, Kalax.0104s0032, Kalax.0105s0003, Kalax.0105s0004, Kalax.0107s0038, Kalax.0107s0091, Kalax.0107s0093, Kalax.0109s0049, Kalax.0110s0090, Kalax.0112s0057, Kalax.0112s0073, Kalax.0114s0021, Kalax.0114s0032, Kalax.0114s0041, Kalax.0114s0046, Kalax.0114s0062, Kalax.0114s0087, Kalax.0115s0039, Kalax.0115s0091, Kalax.0117s0010, Kalax.0118s0014, Kalax.0118s0061, Kalax.0119s0010, Kalax.0119s0032,
Kalax.0122s0017, Kalax.0124s0073, Kalax.0126s0003, Kalax.0126s0004, Kalax.0127s0009, Kalax.0127s0032, Kalax.0128s0023, Kalax.0128s0025, Kalax.0128s0034, Kalax.0129s0027, Kalax.0130s0009, Kalax.0131s0040, Kalax.0131s0050, Kalax.0132s0088, Kalax.0134s0004, Kalax.0135s0024, Kalax.0136s0064, Kalax.0136s0071, Kalax.0136s0080, Kalax.0136s0129, Kalax.0136s0130, Kalax.0136s0134, Kalax.0137s0033, Kalax.0137s0042, Kalax.0139s0044,
Kalax.0140s0047, Kalax.0140s0058, Kalax.0141s0029, Kalax.0142s0009, Kalax.0142s0012, Kalax.0142s0048, Kalax.0145s0017, Kalax.0146s0002, Kalax.0147s0006, Kalax.0150s0054, Kalax.0150s0060, Kalax.0152s0033, Kalax.0152s0043, Kalax.0152s0053, Kalax.0153s0018, Kalax.0154s0001, Kalax.0154s0003, Kalax.0157s0012, Kalax.0159s0024, Kalax.0159s0072, Kalax.0160s0010, Kalax.0162s0061, Kalax.0162s0105, Kalax.0163s0019, Kalax.0164s0028,
Kalax.0164s0039, Kalax.0164s0047, Kalax.0164s0091, Kalax.0164s0100, Kalax.0165s0049, Kalax.0166s0020, Kalax.0166s0070, Kalax.0171s0051, Kalax.0172s0071, Kalax.0173s0037, Kalax.0173s0045, Kalax.0176s0025, Kalax.0177s0005, Kalax.0177s0033, Kalax.0177s0034, Kalax.0178s0058, Kalax.0178s0083, Kalax.0178s0091, Kalax.0178s0092, Kalax.0179s0052, Kalax.0180s0028, Kalax.0180s0034, Kalax.0180s0060, Kalax.0181s0058, Kalax.0182s0042,
Kalax.0182s0068, Kalax.0183s0012, Kalax.0183s0013, Kalax.0184s0043, Kalax.0185s0041, Kalax.0185s0046, Kalax.0186s0013, Kalax.0186s0024, Kalax.0186s0028, Kalax.0186s0037, Kalax.0186s0064, Kalax.0187s0028, Kalax.0188s0021, Kalax.0188s0023, Kalax.0188s0048, Kalax.0189s0025, Kalax.0189s0058, Kalax.0191s0038, Kalax.0195s0044, Kalax.0196s0087, Kalax.0197s0042, Kalax.0199s0039, Kalax.0200s0016, Kalax.0201s0028, Kalax.0203s0013,
Kalax.0203s0015, Kalax.0204s0030, Kalax.0204s0075, Kalax.0205s0013, Kalax.0205s0045, Kalax.0206s0058, Kalax.0207s0023, Kalax.0208s0014, Kalax.0211s0036, Kalax.0212s0018, Kalax.0212s0019, Kalax.0215s0040, Kalax.0216s0054, Kalax.0217s0018, Kalax.0217s0019, Kalax.0217s0032, Kalax.0217s0056, Kalax.0218s0047, Kalax.0218s0066, Kalax.0218s0069, Kalax.0220s0032, Kalax.0222s0042, Kalax.0223s0043, Kalax.0225s0055, Kalax.0228s0002,
Kalax.0228s0004, Kalax.0229s0072, Kalax.0229s0073, Kalax.0230s0022, Kalax.0230s0023, Kalax.0232s0030, Kalax.0234s0050, Kalax.0235s0039, Kalax.0236s0044, Kalax.0238s0076, Kalax.0242s0017, Kalax.0243s0049, Kalax.0245s0027, Kalax.0245s0041, Kalax.0246s0019, Kalax.0250s0019, Kalax.0250s0039, Kalax.0251s0019, Kalax.0253s0047, Kalax.0258s0042, Kalax.0258s0043, Kalax.0260s0006, Kalax.0260s0023, Kalax.0262s0005, Kalax.0265s0024,
Kalax.0268s0034, Kalax.0268s0044, Kalax.0273s0007, Kalax.0276s0020, Kalax.0276s0038, Kalax.0277s0051, Kalax.0281s0037, Kalax.0285s0019, Kalax.0288s0007, Kalax.0291s0005, Kalax.0291s0024, Kalax.0293s0024, Kalax.0294s0022, Kalax.0296s0016, Kalax.0298s0006, Kalax.0298s0049, Kalax.0302s0037, Kalax.0303s0031, Kalax.0303s0032, Kalax.0307s0004, Kalax.0309s0009, Kalax.0312s0027, Kalax.0314s0037, Kalax.0315s0040, Kalax.0316s0018,
Kalax.0321s0025, Kalax.0321s0037, Kalax.0322s0043, Kalax.0323s0003, Kalax.0324s0014, Kalax.0325s0012, Kalax.0326s0024, Kalax.0329s0001, Kalax.0329s0002, Kalax.0329s0051, Kalax.0331s0024, Kalax.0332s0003, Kalax.0333s0031, Kalax.0334s0008, Kalax.0334s0045, Kalax.0335s0051, Kalax.0336s0045, Kalax.0338s0002, Kalax.0339s0015, Kalax.0340s0038, Kalax.0341s0003, Kalax.0341s0049, Kalax.0341s0054, Kalax.0342s0028, Kalax.0351s0006,
Kalax.0351s0007, Kalax.0351s0041, Kalax.0351s0042, Kalax.0352s0039, Kalax.0354s0018, Kalax.0355s0015, Kalax.0356s0035, Kalax.0356s0036, Kalax.0357s0022, Kalax.0357s0028, Kalax.0360s0002, Kalax.0362s0037, Kalax.0363s0002, Kalax.0363s0019, Kalax.0364s0007, Kalax.0364s0013, Kalax.0366s0028, Kalax.0368s0005, Kalax.0368s0013, Kalax.0368s0037, Kalax.0370s0035, Kalax.0372s0017, Kalax.0375s0014, Kalax.0377s0002, Kalax.0378s0012,
Kalax.0383s0037, Kalax.0384s0002, Kalax.0384s0035, Kalax.0385s0019, Kalax.0385s0043, Kalax.0385s0048, Kalax.0386s0003, Kalax.0386s0021, Kalax.0390s0018, Kalax.0392s0011, Kalax.0398s0035, Kalax.0400s0030, Kalax.0401s0008, Kalax.0401s0009, Kalax.0405s0023, Kalax.0406s0019, Kalax.0408s0001, Kalax.0408s0017, Kalax.0411s0014, Kalax.0412s0016, Kalax.0418s0026, Kalax.0419s0013, Kalax.0419s0022, Kalax.0419s0023, Kalax.0420s0016,
Kalax.0420s0047, Kalax.0421s0047, Kalax.0426s0002, Kalax.0426s0015, Kalax.0427s0004, Kalax.0427s0025, Kalax.0432s0032, Kalax.0432s0033, Kalax.0434s0015, Kalax.0434s0033, Kalax.0434s0034, Kalax.0435s0002, Kalax.0435s0003, Kalax.0438s0002, Kalax.0439s0013, Kalax.0442s0030, Kalax.0444s0017, Kalax.0444s0027, Kalax.0445s0017, Kalax.0445s0028, Kalax.0446s0014, Kalax.0448s0008, Kalax.0449s0006, Kalax.0450s0015, Kalax.0450s0033,
Kalax.0451s0038, Kalax.0451s0039, Kalax.0455s0001, Kalax.0456s0003, Kalax.0456s0019, Kalax.0458s0009, Kalax.0459s0002, Kalax.0461s0031, Kalax.0462s0011, Kalax.0462s0023, Kalax.0463s0011, Kalax.0466s0016, Kalax.0469s0021, Kalax.0472s0017, Kalax.0478s0033, Kalax.0482s0005, Kalax.0483s0012, Kalax.0485s0022, Kalax.0485s0023, Kalax.0486s0010, Kalax.0489s0016, Kalax.0490s0035, Kalax.0492s0022, Kalax.0492s0039, Kalax.0492s0046,
Kalax.0493s0037, Kalax.0493s0044, Kalax.0493s0053, Kalax.0496s0009, Kalax.0497s0007, Kalax.0499s0003, Kalax.0504s0011, Kalax.0512s0015, Kalax.0513s0021, Kalax.0514s0010, Kalax.0522s0026, Kalax.0529s0003, Kalax.0530s0020, Kalax.0531s0017, Kalax.0531s0027, Kalax.0532s0024, Kalax.0537s0019, Kalax.0543s0001, Kalax.0545s0018, Kalax.0545s0021, Kalax.0551s0001, Kalax.0551s0006, Kalax.0552s0026, Kalax.0555s0031, Kalax.0559s0026,
Kalax.0561s0019, Kalax.0565s0032, Kalax.0567s0015, Kalax.0568s0018, Kalax.0568s0021, Kalax.0569s0006, Kalax.0573s0012, Kalax.0576s0011, Kalax.0578s0006, Kalax.0580s0004, Kalax.0582s0011, Kalax.0589s0006, Kalax.0591s0027, Kalax.0596s0020, Kalax.0607s0009, Kalax.0614s0001, Kalax.0618s0011, Kalax.0631s0014, Kalax.0631s0024, Kalax.0634s0001, Kalax.0634s0018, Kalax.0634s0019, Kalax.0637s0016, Kalax.0644s0014, Kalax.0645s0013,
Kalax.0646s0028, Kalax.0647s0020, Kalax.0648s0010, Kalax.0649s0014, Kalax.0649s0015, Kalax.0649s0018, Kalax.0649s0019, Kalax.0655s0005, Kalax.0659s0004, Kalax.0666s0019, Kalax.0667s0021, Kalax.0669s0026, Kalax.0670s0016, Kalax.0673s0008, Kalax.0675s0012, Kalax.0676s0004, Kalax.0677s0022, Kalax.0681s0012, Kalax.0682s0006, Kalax.0682s0015, Kalax.0683s0008, Kalax.0685s0003, Kalax.0685s0004, Kalax.0687s0007, Kalax.0690s0001,
Kalax.0691s0007, Kalax.0691s0012, Kalax.0703s0003, Kalax.0708s0018, Kalax.0708s0019, Kalax.0711s0017, Kalax.0719s0003, Kalax.0719s0004, Kalax.0720s0020, Kalax.0724s0005, Kalax.0724s0006, Kalax.0730s0003, Kalax.0733s0013, Kalax.0733s0016, Kalax.0735s0009, Kalax.0739s0006, Kalax.0739s0022, Kalax.0741s0008, Kalax.0747s0009, Kalax.0750s0007, Kalax.0752s0009, Kalax.0755s0009, Kalax.0756s0009, Kalax.0761s0008, Kalax.0770s0006,
Kalax.0771s0006, Kalax.0771s0015, Kalax.0776s0006, Kalax.0776s0020, Kalax.0778s0010, Kalax.0789s0006, Kalax.0791s0002, Kalax.0793s0023, Kalax.0797s0003, Kalax.0804s0005, Kalax.0806s0006, Kalax.0807s0005, Kalax.0810s0003, Kalax.0810s0022, Kalax.0811s0006, Kalax.0815s0010, Kalax.0816s0014, Kalax.0818s0003, Kalax.0822s0002, Kalax.0827s0004, Kalax.0833s0013, Kalax.0833s0014, Kalax.0835s0005, Kalax.0847s0007, Kalax.0847s0015,
Kalax.0847s0016, Kalax.0854s0024, Kalax.0856s0007, Kalax.0862s0003, Kalax.0869s0002, Kalax.0870s0017, Kalax.0872s0006, Kalax.0875s0010, Kalax.0878s0002, Kalax.0884s0005, Kalax.0892s0013, Kalax.0892s0016, Kalax.0893s0010, Kalax.0893s0011, Kalax.0898s0009, Kalax.0915s0005, Kalax.0919s0011, Kalax.0926s0009, Kalax.0928s0004, Kalax.0930s0015, Kalax.0931s0014, Kalax.0937s0003, Kalax.0956s0003, Kalax.0956s0010, Kalax.0965s0004,
Kalax.0982s0008, Kalax.0982s0009, Kalax.0992s0001, Kalax.1021s0001, Kalax.1021s0007, Kalax.1031s0003, Kalax.1047s0015, Kalax.1052s0008, Kalax.1055s0001, Kalax.1063s0005, Kalax.1069s0006, Kalax.1078s0004, Kalax.1079s0007, Kalax.1079s0008, Kalax.1081s0023, Kalax.1085s0003, Kalax.1090s0002, Kalax.1092s0008, Kalax.1096s0007, Kalax.1101s0010, Kalax.1107s0004, Kalax.1109s0003, Kalax.1113s0005, Kalax.1116s0010, Kalax.1135s0003,
Kalax.1143s0011, Kalax.1157s0001, Kalax.1182s0002, Kalax.1183s0003, Kalax.1192s0007, Kalax.1202s0013, Kalax.1210s0001, Kalax.1216s0004, Kalax.1245s0004, Kalax.1269s0005, Kalax.1269s0006, Kalax.1270s0010, Kalax.1287s0002, Kalax.1287s0003, Kalax.1296s0006, Kalax.1301s0011, Kalax.1302s0002, Kalax.1303s0003, Kalax.1351s0004, Kalax.1356s0003, Kalax.1368s0004, Kalax.1386s0005, Kalax.1389s0005, Kalax.1411s0005, Kalax.1423s0007,
Kalax.1453s0003, Kalax.1476s0005, Kalax.1517s0003, Kalax.1523s0002, Kalax.1589s0003, Kalax.1605s0002, Kalax.1613s0001, Kalax.1617s0001, Kalax.1636s0002, Kalax.1696s0001, Kalax.1724s0002, Kalax.1742s0002, Kalax.1790s0002, Kalax.1835s0002, Kalax.1846s0001
